PKA-mediated phosphorylation of CREB

Organism: Drosophila melanogaster
Source: Reactome R-DME-111931

Inferred computationally, by protein orthology, from the curated human pathway; names of forms and residue numbers follow that pathway's proteins.

Evidence (PubMed): 15337521, 16125054

Parent pathway: Calmodulin induced events
Contains the pathways:
- PKA activation

Members (sub-pathways included) (25): ACXA, ACXB, ACXC, ACXD, ACXE, Ac13E, Ac3, Ac76E, Ac78C, CG12069, CG31960, CG32301, CG32305, CG43373, Pka-C1, Pka-C2, Pka-R1, Pka-R2, TpnC25D, TpnC4, TpnC41C, TpnC47D, TpnC73F, azot, rut